One subsystem of EMBL GEMs Mycobacterium aromaticivorans JS19b1 JCM 16368, a genome-scale metabolic model of Mycobacterium aromaticivorans JS19b1 JCM 16368: 5 reactions and 5 genes.
The model file names no subsystems; reactions are grouped by the subsystem or pathway that their identifiers have in BiGG, VMH, KEGG or MetaCyc, so a group may be only a fragment of its pathway.

1. Acetyl CoA C acyltransferase  decanoyl CoA, EC 2.3.1.16
   Acetyl-CoA + Decanoyl CoA ⇌ 3-Oxododecanoyl-CoA + CoA  (cytosol)
   Genes: WP_036343636.1

2. Acetyl CoA C acyltransferase  dodecanoyl CoA
   Acetyl-CoA + Dodecanoyl CoA n C120CoA ⇌ 3-Oxotetradecanoyl-CoA + CoA  (cytosol)
   Genes: WP_036343636.1

3. Acyl CoA dehydrogenase  2 methylbutnoyl CoA, EC 1.3.99.2
   O2 + 2 2-Methylbutanoyl-CoA → 2 H2O + 2 Trans-2-Methylbut-2-enoyl-CoA  (cytosol)
   Genes: WP_036338064.1 or WP_036344245.1

4. Acyl CoA dehydrogenase  decanoyl CoA, EC 1.1.1, 1.3.99.3
   NAD+ + Decanoyl CoA ⇌ Trans-Dec-2-enoyl-CoA + H+ + NADH  (cytosol)
   Genes: WP_036340304.1 or WP_036345325.1

5. Acyl CoA dehydrogenase  dodecanoyl CoA
   NAD+ + Dodecanoyl CoA n C120CoA ⇌ H+ + NADH + Trans Dodec 2 enoyl CoA  (cytosol)
   Genes: WP_036340304.1 or WP_036345325.1

Subsystem: Lipids